Fatty acid beta-oxidation in Microbispora catharanthi

Class: Lipid metabolism. Proteins placed by automatic annotation (unreviewed entries).

Member: 3-hydroxyacyl-CoA dehydrogenase (EC 1.1.1.35). Genes: FH610_013455 (A0A5N6BWN3)
  a (3S)-3-hydroxyacyl-CoA + NAD(+) = a 3-oxoacyl-CoA + NADH + H(+) [RHEA:22432]
